Organism: Populus trichocarpa
Source: MapMan bin assignment (PLAZA 5.0)

Genes assigned to this bin (2):
- LOC7462889 (protein WEAK CHLOROPLAST MOVEMENT UNDER BLUE LIGHT 1)
- LOC18104897 (protein WEAK CHLOROPLAST MOVEMENT UNDER BLUE LIGHT 1)

MapMan bin: Cytoskeleton organisation > plastid movement > WEB1-PMI2 actin filament reorganisation complex > component WEB1
Identifier: 20.5.7.1
Parent bin: Cytoskeleton organisation > plastid movement > WEB1-PMI2 actin filament reorganisation complex
